Organism: Trifolium medium. Proteins placed by automatic annotation (unreviewed entries).

Sub-pathway: 2-dehydro-3-deoxy-D-gluconate from pectin
Step 1 of 5: pectinesterase (EC 3.1.1.11). Genes: A2U01_0001237 (A0A392M0G7), A2U01_0005539 (A0A392MEK0), A2U01_0007404 (A0A392MGA0), A2U01_0006989 (A0A392MGC9), A2U01_0006412 (A0A392MH55), A2U01_0010621 (A0A392MQD4), A2U01_0011920 (A0A392MTX6), A2U01_0011550 (A0A392MUJ6), A2U01_0015711 (A0A392N4J7), A0A392N5D4, A0A392N6C6, A2U01_0016610 (A0A392N753), A2U01_0018453 (A0A392NEH4), A0A392NFY5, A0A392NKC0, A0A392NL13, A0A392NNF8, A2U01_0023298 (A0A392NT46), A0A392NTS1, A2U01_0025564 (A0A392NXH9), A0A392PDF8, A0A392PJ01, A0A392PWH5, A0A392Q1F5, A0A392Q9T0, A0A392QEZ5, A0A392QIP8, A0A392QKD7, A0A392QSQ7, A0A392QV17, A0A392QW74, A0A392SAX3, A0A392SDE8, A0A392T025, A0A392TXE1
  [(1->4)-alpha-D-galacturonosyl methyl ester](n) + n H2O = [(1->4)-alpha-D-galacturonosyl](n) + n methanol + n H(+) [RHEA:22380]

Not placed at a step:
Other members. Genes: A2U01_0002819 (A0A392M4M1), A2U01_0005962 (A0A392MC75), A2U01_0005601 (A0A392MCD3), A2U01_0007776 (A0A392MKW8), A2U01_0009251 (A0A392MLJ2), A2U01_0012538 (A0A392MVU6), A2U01_0015022 (A0A392N2M7), A2U01_0015313 (A0A392N5B5), A0A392N5M2, A2U01_0015242 (A0A392N712), A2U01_0017949 (A0A392NAT9), A0A392NJU9, A0A392NKN2, A2U01_0021196 (A0A392NM31), A0A392NPZ4, A0A392NRI3, A0A392P8G3, A0A392P9F5, A0A392P9M8, A0A392PB27, A2U01_0031431 (A0A392PE08), A0A392PG20, A0A392PH03, A0A392PIW0, A0A392PJ94, A0A392PTE6, A0A392Q1A2, A0A392Q5D6, A0A392Q6D1, A0A392Q718, A0A392Q8M4, A0A392QB04, A0A392QDH5, A0A392QF46, A0A392QG38, A0A392QIV6, A0A392QK46, A0A392QMZ2, A0A392QR05, A0A392QSZ0, A0A392R047, A0A392R116, A0A392RLT5, A0A392RNX3, A0A392S565, A0A392SBI7, A0A392SDD3, A0A392SJ94, A0A392SVI4, A0A392TAS7, A0A392TD20, A0A392U2E9, A0A392U2L2, A0A392UI78, A0A392V9X2, A0A392VTT8, A0A392W073

Pathway: pectin degradation (glycan metabolism) in Trifolium medium.
